Mitotic Metaphase and Anaphase

Organism: Caenorhabditis elegans
Source: Reactome R-CEL-2555396

Inferred computationally, by protein orthology, from the curated human pathway; names of forms and residue numbers follow that pathway's proteins.

Parent pathway: M Phase
Child pathways:
- Mitotic Anaphase

Members (sub-pathways included) (33): C01A2.4, R12C12.5, baf-1, ccct-1, chmp-7, istr-1, lem-4, let-92, npp-10, npp-14, npp-15, npp-18, npp-2, npp-20, npp-23, npp-5, npp-6, paa-1, ran-1, ran-2, ran-3, sep-1, smo-1, spas-1, srap-1, sur-6, ubc-9, vps-2, vps-20, vps-24, vps-32.1, vps-4, vrk-1